L-glutamate biosynthesis via GLT pathway in Monilinia laxa

Class: Amino-acid biosynthesis. Proteins placed by automatic annotation (unreviewed entries).

Sub-pathway: L-glutamate from 2-oxoglutarate and L-glutamine (NAD(+) route)
Step 1 of 1: glutamate synthase (NADH) (EC 1.4.1.14). Genes: EYC80_007888 (A0A5N6JTK2)
  2 L-glutamate + NAD(+) = L-glutamine + 2-oxoglutarate + NADH + H(+) [RHEA:13753]
